Pathway: Styrene degradation - Prauserella marina
KEGG pathway pmad00643
Organism: Prauserella marina (Prokaryotes > Bacteria > Actinomycetota > Prauserella)
Projected from a reference pathway through KEGG orthologs, so not all of it need apply to this organism.
Class: Metabolism > Xenobiotics biodegradation and metabolism

[Reactions]
  Homogentisate => 4-Maleylacetoacetate. Homogentisate + Oxygen <=> 4-Maleylacetoacetate (R02519, EC 1.13.11.5). Catalysed by homogentisate 1,2-dioxygenase: BAY61_13725.
  4-Fumarylacetoacetate => Fumarate + Acetoacetate. Acetoacetate + Fumarate <=> 4-Fumarylacetoacetate + H2O (R01364, EC 3.7.1.2). Catalysed by fumarylacetoacetase: BAY61_13735.
  Acrylic acid => Propenoyl-CoA. Acetyl-CoA + Acrylic acid <=> Acetate + Propenoyl-CoA (R05509, EC 2.8.3.12). Catalysed by glutaconate CoA-transferase, subunit A: BAY61_09130, BAY61_14725; glutaconate CoA-transferase, subunit B: BAY61_09135, BAY61_14720.
  Acrylamide => Acrylic acid. Acrylic acid + Ammonia <=> Acrylamide + H2O (R05551, EC 3.5.1.4). Catalysed by amidase: BAY61_01640, BAY61_15555.
  2-Phenylacetamide => Phenylacetic acid. 2-Phenylacetamide + H2O <=> Phenylacetic acid + Ammonia (R02540, EC 3.5.1.4). Catalysed by amidase: BAY61_01640, BAY61_15555.
